Organism: Marinospirillum celere. Proteins placed by automatic annotation (unreviewed entries).

Sub-pathway: lipid IV(A) from (3R)-3-hydroxytetradecanoyl-[acyl-carrier-protein] and UDP-N-acetyl-alpha-D-glucosamine
Step 1 of 6: acyl-[acyl-carrier-protein]--UDP-N-acetylglucosamine O-acyltransferase (EC 2.3.1.129). Genes: lpxA (SAMN05660443_2449, A0A1I1IQB3)
  a (3R)-hydroxyacyl-[ACP] + UDP-N-acetyl-alpha-D-glucosamine = a UDP-3-O-[(3R)-3-hydroxyacyl]-N-acetyl-alpha-D-glucosamine + holo-[ACP] [RHEA:67812]
Step 2 of 6: UDP-3-O-acyl-N-acetylglucosamine deacetylase (EC 3.5.1.108). Genes: lpxC (SAMN05660443_1306, A0A1I1FZI8)
  a UDP-3-O-[(3R)-3-hydroxyacyl]-N-acetyl-alpha-D-glucosamine + H2O = a UDP-3-O-[(3R)-3-hydroxyacyl]-alpha-D-glucosamine + acetate [RHEA:67816]
Step 4 of 6: UDP-2,3-diacylglucosamine diphosphatase (EC 3.6.1.54). Genes: lpxH (SAMN05660443_0039, A0A1I1DRU4)
  UDP-2-N,3-O-bis[(3R)-3-hydroxytetradecanoyl]-alpha-D-glucosamine + H2O = 2-N,3-O-bis[(3R)-3-hydroxytetradecanoyl]-alpha-D-glucosaminyl 1-phosphate + UMP + 2 H(+) [RHEA:25213]
Step 6 of 6: tetraacyldisaccharide 4'-kinase (EC 2.7.1.130). Genes: lpxK (SAMN05660443_0424, A0A1I1E845)
  a lipid A disaccharide + ATP = a lipid IVA + ADP + H(+) [RHEA:67840]

Pathway: lipid IV(A) biosynthesis (glycolipid biosynthesis) in Marinospirillum celere.
